Protein biosynthesis > ribosome biogenesis > small ribosomal subunit (SSU) > SSU proteome > component RPS3a
Oryza sativa Kitaake, MapMan bin assignment (PLAZA 5.0)

Identifier: 17.1.3.1.4
Parent bin: Protein biosynthesis > ribosome biogenesis > small ribosomal subunit (SSU) > SSU proteome

Genes assigned to this bin (3):
- OsKitaake02g127500
- OsKitaake03g077100
- OsKitaake12g104300
